Nitrate reduction (assimilation) in Mycobacterium numidiamassiliense

Class: Nitrogen metabolism. Proteins placed by automatic annotation (unreviewed entries).

Member: assimilatory sulfite reductase (ferredoxin) (EC 1.8.7.1). Genes: MNAB215_1270 (A0A2U3P5Q2)
  hydrogen sulfide + 6 oxidized [2Fe-2S]-[ferredoxin] + 3 H2O = sulfite + 6 reduced [2Fe-2S]-[ferredoxin] + 7 H(+) [RHEA:23132]
